One subsystem of EMBL GEMs Loktanella litorea DSM 29433, a genome-scale metabolic model of Loktanella litorea DSM 29433: 11 reactions and 10 genes.
The model file names no subsystems; reactions are grouped by the subsystem or pathway that their identifiers have in BiGG, VMH, KEGG or MetaCyc, so a group may be only a fragment of its pathway.

- H2O + Two linked disacharide pentapeptide and tripeptide murein units (uncrosslinked, middle of chain) -> D-Alanine + Two linked disacharide tetrapeptide and tripeptide murein units (uncrosslinked, middle of chain) in the periplasm. Murein D,D-carboxypeptidase (murein5p3p) (periplasm) (EC 3.4.16.4), encoded by WP_090203281.1 or WP_090204259.1 or WP_090210041.1.
- 2 Undecaprenyl-diphospho-N-acetylmuramoyl-(N-acetylglucosamine)-L-ala-D-glu-meso-2,6-diaminopimeloyl-D-ala-D-ala [cytosol] -> 2 H+ [cytosol] + 2 Undecaprenyl diphosphate [cytosol] + Two linked disacharide pentapeptide murein units (uncrosslinked, middle of chain) [periplasm]. Murein polymerizing transglycosylase, encoded by WP_090203939.1 or WP_090205910.1 or WP_090206400.1 or WP_090210102.1 or (WP_090203023.1 and WP_090203939.1) or (WP_090203023.1 and WP_090210102.1).
- Two linked disacharide pentapeptide murein units (uncrosslinked, middle of chain) -> D-Alanine + Two disacharide linked murein units, pentapeptide crosslinked tetrapeptide (A2pm->D-ala) (middle of chain) in the periplasm. Murein crosslinking transpeptidase 1A:(A2pm->D-ala) (periplasm), encoded by WP_090203939.1 or WP_090210102.1 or WP_090210808.1.
- H2O + Two disacharide linked murein units, pentapeptide crosslinked tetrapeptide (A2pm->D-ala) (middle of chain) -> D-Alanine + Two disacharide linked murein units, tetrapeptide corsslinked tetrapeptide (A2pm->D-ala) (middle of chain) in the periplasm. Murein D,D-carboxypeptidase (murein5px4p) (periplasm) (EC 3.4.16.4), encoded by WP_090203281.1 or WP_090204259.1 or WP_090210041.1.
- Two linked disacharide pentapeptide murein units (uncrosslinked, middle of chain) -> D-Alanyl-D-alanine + Two disacharide linked murein units, pentapeptide corsslinked tripeptide (A2pm->A2pm) (middle of chain) in the periplasm. Murein crosslinking transpeptidase 1B:(A2pm->A2pm) (periplasm), encoded by WP_090203939.1 or WP_090210102.1 or WP_090210808.1.
- H2O + Two disacharide linked murein units, pentapeptide corsslinked tripeptide (A2pm->A2pm) (middle of chain) -> D-Alanyl-D-alanine + Two disacharide linked murein units, tripeptide crosslinked tripeptide (A2pm->A2pm) (middle of chain) in the periplasm. Murein L,D-carboxypeptidase (murein5px3p) (periplasm) (EC 3.4.17.13), no gene assigned.
- H2O + Two linked disacharide pentapeptide murein units (uncrosslinked, middle of chain) -> D-Alanine + Two linked disacharide pentapeptide and tetrapeptide murein units (uncrosslinked, middle of chain) in the periplasm. Murein D,D-carboxypeptidase (murein5p5p) (periplasm) (EC 3.4.16.4), encoded by WP_090203281.1 or WP_090204259.1 or WP_090210041.1.
- H2O + Two linked disacharide pentapeptide and tetrapeptide murein units (uncrosslinked, middle of chain) -> D-Alanine + Two linked disacharide tetrapeptide murein units (uncrosslinked, middle of chain) in the periplasm. Murein D,D-carboxypeptidase (murein5p4p) (periplasm) (EC 3.4.16.4), encoded by WP_090203281.1 or WP_090204259.1 or WP_090210041.1.
- Undecaprenyl-diphospho-N-acetylmuramoyl-(N-acetylglucosamine)-L-ala-D-glu-meso-2,6-diaminopimeloyl-D-ala-D-ala [cytosol] + Two linked disacharide pentapeptide murein units (uncrosslinked, middle of chain) [periplasm] -> H+ [cytosol] + Undecaprenyl diphosphate [cytosol] + Three linked disacharide pentapeptide murein units (uncrosslinked, middle of chain) [periplasm]. Murein polymerizing transglycosylase 2 (three linked units), encoded by WP_090203939.1 or WP_090209399.1 or WP_090210102.1 or (WP_090203023.1 and WP_090203939.1) or (WP_090203023.1 and WP_090210102.1).
- Three linked disacharide pentapeptide murein units (uncrosslinked, middle of chain) -> 2 D-Alanine + Three disacharide linked murein units (pentapeptide crosslinked tetrapeptide (A2pm->D-ala) tetrapeptide corsslinked tetrapeptide (A2pm->D-ala)) (middle of chain) in the periplasm. Murein crosslinking transpeptidase 1A:(A2pm->D-ala) (periplasm), encoded by WP_090203939.1 or WP_090210102.1 or WP_090210808.1.
- H2O + Three disacharide linked murein units (pentapeptide crosslinked tetrapeptide (A2pm->D-ala) tetrapeptide corsslinked tetrapeptide (A2pm->D-ala)) (middle of chain) -> D-Alanine + Three disacharide linked murein units (tetrapeptide crosslinked tetrapeptide (A2pm->D-ala) & tetrapeptide corsslinked tetrapeptide (A2pm->D-ala)) (middle of chain) in the periplasm. Murein D,D-carboxypeptidase (murein5px4px4p) (periplasm) (EC 3.4.16.4), encoded by WP_090203281.1 or WP_090204259.1 or WP_090210041.1.

Genes: WP_090203939.1, WP_090210102.1, WP_090210808.1, WP_090203281.1, WP_090204259.1, WP_090210041.1, WP_090205910.1, WP_090206400.1, WP_090203023.1, WP_090209399.1

Subsystem: Murein Biosynthesis